Pathway: Arginine biosynthesis - Pseudodesulfovibrio cashew
KEGG pathway psel00220
Organism: Pseudodesulfovibrio cashew (Prokaryotes > Bacteria > Thermodesulfobacteriota > Pseudodesulfovibrio)
The steps and any description are KEGG's general ones. This genome's genes are matched to them by orthology.
Class: Metabolism > Amino acid metabolism

[Ornithine biosynthesis, glutamate => ornithine (module M00028, complete in this genome)]
Step 1: L-Glutamate => N-Acetyl-L-glutamate. Acetyl-CoA + L-Glutamate <=> CoA + N-Acetyl-L-glutamate (R00259, EC 2.3.1.1). Catalysed by amino-acid N-acetyltransferase: GM415_06910; glutamate N-acetyltransferase / amino-acid N-acetyltransferase: argJ (GM415_07385).
Step 2: N-Acetyl-L-glutamate => N-Acetyl-L-glutamate 5-phosphate. ATP + N-Acetyl-L-glutamate <=> ADP + N-Acetyl-L-glutamate 5-phosphate (R02649, EC 2.7.2.8). Catalysed by acetylglutamate kinase: argB (GM415_00185).
Step 3: N-Acetyl-L-glutamate 5-phosphate => N-Acetyl-L-glutamate 5-semialdehyde. N-Acetyl-L-glutamate 5-semialdehyde + Orthophosphate + NADP+ <=> N-Acetyl-L-glutamate 5-phosphate + NADPH + H+ (R03443, EC 1.2.1.38). Catalysed by N-acetyl-gamma-glutamyl-phosphate reductase: GM415_08730.
Step 4: N-Acetyl-L-glutamate 5-semialdehyde => N-Acetylornithine. N-Acetylornithine + 2-Oxoglutarate <=> N-Acetyl-L-glutamate 5-semialdehyde + L-Glutamate (R02283, EC 2.6.1.11). Catalysed by acetylornithine/N-succinyldiaminopimelate aminotransferase: GM415_13890.
Step 5: N-Acetylornithine <=> L-Ornithine. N-Acetylornithine + L-Glutamate <=> L-Ornithine + N-Acetyl-L-glutamate (R02282, EC 2.3.1.35). Catalysed by glutamate N-acetyltransferase / amino-acid N-acetyltransferase: argJ.

[Arginine biosynthesis, ornithine => arginine (module M00844, complete in this genome)]
Step 1: Carbamoyl phosphate + L-Ornithine => L-Citrulline. Carbamoyl phosphate + L-Ornithine <=> Orthophosphate + L-Citrulline (R01398, EC 2.1.3.3). Catalysed by ornithine carbamoyltransferase: argF (GM415_11285).
Step 2: L-Citrulline + L-Aspartate => N-(L-Arginino)succinate. ATP + L-Citrulline + L-Aspartate <=> AMP + Diphosphate + N-(L-Arginino)succinate (R01954, EC 6.3.4.5). Catalysed by argininosuccinate synthase: GM415_11290.
Step 3: N-(L-Arginino)succinate => L-Arginine + Fumarate. N-(L-Arginino)succinate <=> Fumarate + L-Arginine (R01086, EC 4.3.2.1). Catalysed by argininosuccinate lyase: argH (GM415_11295).

[Ornithine-ammonia cycle (module M00978, partly present)]
Step 1: Ammonia => L-Glutamine. ATP + L-Glutamate + Ammonia <=> ADP + Orthophosphate + L-Glutamine (R00253, EC 6.3.1.2). Catalysed by glutamine synthetase: GM415_03745, GM415_04655, GM415_10585.
Step 2: L-Glutamine => Carbamoyl phosphate. 2 ATP + L-Glutamine + HCO3- + H2O <=> 2 ADP + Orthophosphate + L-Glutamate + Carbamoyl phosphate (R00575, EC 6.3.5.5). Catalysed by carbamoyl-phosphate synthase large subunit: carB (GM415_10745); carbamoyl-phosphate synthase small subunit: carA (GM415_11560).
Step 3: Carbamoyl phosphate => L-Citrulline. Reaction R01398 (argF), as in step 1 of module M00844.
Step 4: L-Citrulline => N-(L-Arginino)succinate. Reaction R01954 (GM415_11290), as in step 2 of module M00844.
Step 5: N-(L-Arginino)succinate => L-Arginine. Reaction R01086 (argH), as in step 3 of module M00844.
Step 6: L-Arginine => CO2 + Ammonia. Reaction R13308. No gene is listed for this step.

[Further reactions]
* L-Arginine => L-Ornithine + Urea. L-Arginine + H2O <=> L-Ornithine + Urea (R00551, EC 3.5.3.1). Catalysed by arginase: speB (GM415_10195).
* L-Glutamate <=> Ammonia. L-Glutamate + NAD+ + H2O <=> 2-Oxoglutarate + Ammonia + NADH + H+ (R00243, EC 1.4.1.2). Catalysed by glutamate dehydrogenase: GM415_11230.
* L-Glutamine => Ammonia. L-Glutamine + H2O <=> L-Glutamate + Ammonia (R00256, EC 3.5.1.2, 6.3.5.5). Catalysed by carbamoyl-phosphate synthase large subunit: carB; carbamoyl-phosphate synthase small subunit: carA; phosphoribosylformylglycinamidine synthase subunit PurQ / glutaminase: GM415_13635.
* 2-Oxoglutarate => L-Glutamate. L-Aspartate + 2-Oxoglutarate <=> Oxaloacetate + L-Glutamate (R00355, EC 2.6.1.1). Catalysed by aspartate aminotransferase: GM415_06745; aspartate aminotransferase: GM415_10565.

[Modules complete in this genome]
* Ornithine biosynthesis, glutamate => ornithine (M00028)
* Arginine biosynthesis, ornithine => arginine (M00844)
